Organism: Canis lupus familiaris
Source: Rat Genome Database Pathway Ontology annotations
Evidence codes: ISO sequence orthology

Genes annotated directly: ISO from PID (35):
TYK2, IL23A, CD3E, PIK3R1, JAK2, PIK3CA, MPO, NFKBIA, NOS2, IL17A, TNF, IL18RAP, ALOX12B, IL6, IL12RB1, IL2, IL23R, IL18, IL1B, NFKB1, IL17F, CD4, STAT3, STAT4, IL19,
STAT5A, ITGA3, SOCS3, IL12B, STAT1, IL24, RELA, IL18R1, IFNG, CCL2

Pathway: interleukin-23 signaling pathway
Interleukin-23, an interleukin-12 family member, is a heterodimeric, inflammatory cytokine important in T helper cell effector cytokine secretion and proliferation; it also stimulates angiogenesis.
Identifier: PW:0000915
Synonyms: Il-23 signaling pathway
Parent terms: is a interleukin-12 family mediated signaling pathway
